Pathway: Propanoate metabolism - Pseudoxanthomonas sp. SE1
KEGG pathway psse00640
Organism: Pseudoxanthomonas sp. SE1 (Prokaryotes > Bacteria > other Gammaproteobacteria > Pseudoxanthomonas)
Genes are placed on KEGG's reference pathway by orthology. The organism may not use every step.
Only part of this genome's gene assignments is listed here.
Class: Metabolism > Carbohydrate metabolism

Methylcitrate cycle (module M00982, complete in this genome)
(1) Oxaloacetate + Propanoyl-CoA <=> 2-Methylcitrate. 2-Methylcitrate + CoA <=> Propanoyl-CoA + Oxaloacetate + H2O (R00931, EC 2.3.3.5). Catalysed by 2-methylcitrate synthase: prpC (OY559_14585).
(2) 2-Methylcitrate => 2-Methyl-trans-aconitate. 2-Methylcitrate <=> 2-Methyl-trans-aconitate + H2O (R11263, EC 4.2.1.117). Catalysed by 2-methylcitrate dehydratase (2-methyl-trans-aconitate forming): acnD (OY559_00130).
(3) 2-Methyl-trans-aconitate <=> (Z)-But-2-ene-1,2,3-tricarboxylate (R11264, EC 5.3.3.-). Catalysed by 2-methylaconitate isomerase: prpF (OY559_00115).
(4) (Z)-But-2-ene-1,2,3-tricarboxylate <=> (2S,3R)-3-Hydroxybutane-1,2,3-tricarboxylate. (2S,3R)-3-Hydroxybutane-1,2,3-tricarboxylate <=> (Z)-But-2-ene-1,2,3-tricarboxylate + H2O (R04425, EC 4.2.1.99). Catalysed by aconitate hydratase 2 / 2-methylisocitrate dehydratase: acnB (OY559_09435); aconitate hydratase A / 2-methylisocitrate dehydratase: acnA (OY559_09420).
(5) (2S,3R)-3-Hydroxybutane-1,2,3-tricarboxylate <=> Succinate. (2S,3R)-3-Hydroxybutane-1,2,3-tricarboxylate <=> Pyruvate + Succinate (R00409, EC 4.1.3.30). Catalysed by isocitrate/methylisocitrate lyase: aceA (OY559_01660); methylisocitrate lyase: prpB (OY559_14590).
(6) Succinate => Fumarate. Quinone + Succinate <=> Hydroquinone + Fumarate (R02164, EC 1.3.5.1). Catalysed by succinate dehydrogenase flavoprotein subunit: sdhA (OY559_12095); succinate dehydrogenase iron-sulfur subunit: OY559_12090; succinate dehydrogenase cytochrome b subunit: sdhC (OY559_12105); succinate dehydrogenase membrane anchor subunit: sdhD (OY559_12100).
(7) Fumarate => (S)-Malate. (S)-Malate <=> Fumarate + H2O (R01082, EC 4.2.1.2). Catalysed by fumarate hydratase, class I: OY559_12215; fumarate hydratase, class II: OY559_08910.
(8) (S)-Malate => Oxaloacetate. (S)-Malate + NAD+ <=> Oxaloacetate + NADH + H+ (R00342, EC 1.1.1.37). Catalysed by malate dehydrogenase: OY559_14615.

Further reactions
* Propenoyl-CoA <=> 3-Hydroxypropionyl-CoA. 3-Hydroxypropionyl-CoA <=> Propenoyl-CoA + H2O (R03045, EC 4.2.1.17). Catalysed by 3-hydroxyacyl-CoA dehydrogenase / enoyl-CoA hydratase / 3-hydroxybutyryl-CoA epimerase: OY559_07500.
* 3-Oxopropanoate => Acetyl-CoA. 3-Oxopropanoate + CoA + NAD+ <=> Acetyl-CoA + CO2 + NADH + H+ (R00705, EC 1.2.1.18, 1.2.1.27). Catalysed by malonate-semialdehyde dehydrogenase (acetylating) / methylmalonate-semialdehyde dehydrogenase: OY559_06200.
* 3-Oxopropanoate => Acetyl-CoA. 3-Oxopropanoate + CoA + NADP+ <=> Acetyl-CoA + CO2 + NADPH + H+ (R00706, EC 1.2.1.18). Catalysed by malonate-semialdehyde dehydrogenase (acetylating) / methylmalonate-semialdehyde dehydrogenase: OY559_06200.
* Propanoyl-CoA <=> Propionyladenylate. Propionyladenylate + CoA <=> AMP + Propanoyl-CoA (R00926, EC 6.2.1.1, 6.2.1.17). Catalysed by acetyl-CoA synthetase: acs (OY559_19100); propionyl-CoA synthetase: prpE (OY559_14605).
* Propionyladenylate <=> Propanoate. ATP + Propanoate <=> Diphosphate + Propionyladenylate (R01354, EC 6.2.1.1, 6.2.1.17). Catalysed by acetyl-CoA synthetase: acs; propionyl-CoA synthetase: prpE.
* Thiamin diphosphate + 2-Oxobutanoate => 2-(alpha-Hydroxypropyl)thiamine diphosphate. 2-Oxobutanoate + Thiamin diphosphate <=> 2-(alpha-Hydroxypropyl)thiamine diphosphate + CO2 (R10996, EC 1.2.4.4). Catalysed by 2-oxoisovalerate dehydrogenase E1 component subunit alpha: pdhA (OY559_03150); 2-oxoisovalerate dehydrogenase E1 component subunit beta: OY559_03145; 2-oxoisovalerate dehydrogenase E1 component: OY559_12130.
* 2-(alpha-Hydroxypropyl)thiamine diphosphate + Enzyme N6-(lipoyl)lysine <=> Enzyme N6-(S-propyldihydrolipoyl)lysine + Thiamin diphosphate (R10997, EC 1.2.4.4). Catalysed by 2-oxoisovalerate dehydrogenase E1 component subunit alpha: pdhA; 2-oxoisovalerate dehydrogenase E1 component subunit beta: OY559_03145; 2-oxoisovalerate dehydrogenase E1 component: OY559_12130.
* Enzyme N6-(S-propyldihydrolipoyl)lysine => Enzyme N6-(dihydrolipoyl)lysine + Propanoyl-CoA. Propanoyl-CoA + Enzyme N6-(dihydrolipoyl)lysine <=> CoA + Enzyme N6-(S-propyldihydrolipoyl)lysine (R10998, EC 2.3.1.168). Catalysed by 2-oxoisovalerate dehydrogenase E2 component (dihydrolipoyl transacylase): OY559_03135.
* Enzyme N6-(dihydrolipoyl)lysine => Enzyme N6-(lipoyl)lysine. Enzyme N6-(dihydrolipoyl)lysine + NAD+ <=> Enzyme N6-(lipoyl)lysine + NADH + H+ (R07618, EC 1.8.1.4). Catalysed by dihydrolipoyl dehydrogenase: lpdA (OY559_08870), lpdA (OY559_18200).
* 3-Oxopropanoate <=> beta-Alanine. L-Alanine + 3-Oxopropanoate <=> Pyruvate + beta-Alanine (R00907, EC 2.6.1.18). Catalysed by beta-alanine--pyruvate transaminase: OY559_06210.
* Acetyl-CoA => Malonyl-CoA. ATP + Acetyl-CoA + HCO3- <=> ADP + Orthophosphate + Malonyl-CoA (R00742, EC 6.4.1.2). Catalysed by acetyl-CoA carboxylase, biotin carboxylase subunit: accC (OY559_17300); acetyl-CoA carboxylase carboxyl transferase subunit alpha: OY559_05540; acetyl-CoA carboxylase carboxyl transferase subunit beta: accD (OY559_12710); acetyl-CoA carboxylase biotin carboxyl carrier protein: accB (OY559_17295).
* (S)-Methylmalonate semialdehyde => Propanoyl-CoA. (S)-Methylmalonate semialdehyde + CoA + NAD+ <=> Propanoyl-CoA + CO2 + NADH + H+ (R00935, EC 1.2.1.27). Catalysed by malonate-semialdehyde dehydrogenase (acetylating) / methylmalonate-semialdehyde dehydrogenase: OY559_06200.
* Succinate <=> Succinyl-CoA. ATP + Succinate + CoA <=> ADP + Orthophosphate + Succinyl-CoA (R00405, EC 6.2.1.5). Catalysed by succinyl-CoA synthetase alpha subunit: sucD (OY559_15750); succinyl-CoA synthetase beta subunit: sucC (OY559_15755).

Modules complete in this genome
* Methylcitrate cycle (M00982)
